MapMan bin: Cellular respiration > glycolysis > methylglyoxal degradation > lactoyl-glutathione lyase (GLX1)
Species: Physcomitrium patens
Database: MapMan bin assignment (PLAZA 5.0)
Identifier: 2.1.2.1
Parent bin: Cellular respiration > glycolysis > methylglyoxal degradation

Genes assigned to this bin (7):
- LOC112278478 (lactoylglutathione lyase GLX1)
- LOC112282214 (putative lactoylglutathione lyase, chloroplastic)
- LOC112288068 (lactoylglutathione lyase)
- LOC112293133 (lactoylglutathione lyase)
- Pp3c14_6610
- Pp3c1_34670
- Pp3c4_4180
